EMBL GEMs Streptomyces turgidiscabies Car8: Glycine, serine, alanine, and threonine metabolism
Organism: Streptomyces turgidiscabies Car8
4 reactions and 7 genes.
The model file names no subsystems; reactions are grouped by the subsystem or pathway that their identifiers have in BiGG, VMH, KEGG or MetaCyc, so a group may be only a fragment of its pathway.

1. Glycine C acetyltransferase  irreversible (GLYATi), EC 2.3.1.37
   L-2-Amino-3-oxobutanoate + CoA → Acetyl-CoA + Glycine  (cytosol)
   Genes: PV735_RS02185 [WP_006374970_1]

2. HSDx, EC 1.1.1.3
   L-Homoserine + NAD+ ⇌ L-Aspartate 4-semialdehyde + H+ + NADH  (cytosol)
   Genes: PV735_RS46340 [WP_006378145_1] or WP_086025844.1

3. L-allo-Threonine Aldolase (THRA2i), EC 4.1.2.5
   L-Allo-threonine → Acetaldehyde + Glycine  (cytosol)
   Genes: PV735_RS26930 [WP_006381479_1] or PV735_RS34855 [WP_006381567_1] or WP_086025879.1

4. Threonine aldolase (THRAi), EC 4.1.2.5
   L-Threonine → Acetaldehyde + Glycine  (cytosol)
   Genes: PV735_RS26930 [WP_006381479_1] or PV735_RS34855 [WP_006381567_1] or PV735_RS23305 [WP_006381667_1] or WP_086025879.1